Lipoprotein biosynthesis (N-acyl transfer) in Erythrobacter longus

Class: Protein modification. Proteins placed by automatic annotation (unreviewed entries).

Member: apolipoprotein N-acyltransferase (EC 2.3.1.269). Genes: lnt (EH31_11820, A0A074MDA6)
  N-terminal S-1,2-diacyl-sn-glyceryl-L-cysteinyl-[lipoprotein] + a glycerophospholipid = N-acyl-S-1,2-diacyl-sn-glyceryl-L-cysteinyl-[lipoprotein] + a 2-acyl-sn-glycero-3-phospholipid + H(+) [RHEA:48228]
